A KEGG organism pathway
Organism: Geomonas oryzisoli (Prokaryotes > Bacteria > Thermodesulfobacteriota > Geomonas)
The steps and any description are KEGG's general ones. This genome's genes are matched to them by orthology.
Only part of this genome's gene assignments is listed here.

Reactions:
dTDP-glucose => dTDP-4-oxo-6-deoxy-D-glucose. dTDP-glucose <=> dTDP-4-oxo-6-deoxy-D-glucose + H2O (R06513, EC 4.2.1.46). Catalysed by dTDP-glucose 4,6-dehydratase: rfbB (KP004_03800).
dTDP-3,4-dioxo-2,6-dideoxy-D-glucose => dTDP-3-amino-2,3,6-trideoxy-4-keto-D-glucose. dTDP-3,4-dioxo-2,6-dideoxy-D-glucose + L-Glutamate <=> dTDP-3-amino-2,3,6-trideoxy-4-keto-D-glucose + 2-Oxoglutarate (R06631, EC 2.6.1.-). Catalysed by dTDP-3-amino-2,3,6-trideoxy-4-keto-D-glucose/dTDP-3-amino-3,4,6-trideoxy-alpha-D-glucose/dTDP-2,6-dideoxy-D-kanosamine transaminase: KP004_03990.
dTDP-3-amino-2,3,6-trideoxy-4-keto-D-glucose => dTDP-3-amino-2,3,6-trideoxy-C-methyl-D-erythro-hexopyranos-4-ulose. dTDP-3-amino-2,3,6-trideoxy-4-keto-D-glucose + S-Adenosyl-L-methionine <=> dTDP-3-amino-2,3,6-trideoxy-C-methyl-D-erythro-hexopyranos-4-ulose + S-Adenosyl-L-homocysteine (R06627). Catalysed by methylation protein EvaC: KP004_00185.

This pathway is Biosynthesis of vancomycin group antibiotics - Geomonas oryzisoli.
KEGG pathway ger01055
Class: Metabolism > Metabolism of terpenoids and polyketides
